Glyoxylate and dicarboxylate metabolism in Methanocaldococcus jannaschii DSM 2661
Subsystem of KBase model GCF_000091665.1, a genome-scale metabolic model of Methanocaldococcus jannaschii DSM 2661. It holds 3 reactions and 3 genes.
The model file names no subsystems; reactions are grouped by the subsystem or pathway that their identifiers have in BiGG, VMH, KEGG or MetaCyc, so a group may be only a fragment of its pathway.

- Tartrate -> H2O + Oxaloacetate in the cytosol. (R,R)-tartrate hydro-lyase (oxaloacetate-forming) (EC 4.2.1.32), encoded by MJ_RS03265 or MJ_RS06925. KEGG R00339.
- NAD + Formate <-> NADH + CO2 in the cytosol. Formate:NAD+ oxidoreductase (EC 1.17.1.9, 1.2.1.2), encoded by fdhD [MJ_RS01560]. KEGG R00519.
- CO2 + Glycolaldehyde -> H+ + Hydroxypyruvate in the cytosol. hydroxypyruvate carboxy-lyase (glycolaldehyde-forming) (EC 4.1.1.40), no gene assigned. KEGG R01393.

Genes: MJ_RS03265, MJ_RS06925, fdhD